Selenocysteinyl-tRNA(Sec) biosynthesis in Paenibacillus swuensis

Class: Aminoacyl-tRNA biosynthesis. Proteins placed by automatic annotation (unreviewed entries).

Sub-pathway: L-seryl-tRNA(Sec) from L-serine and tRNA(Sec)
Step 1 of 1: serine--tRNA ligase (EC 6.1.1.11). Genes: serS (SY83_06270, A0A172TGF0)
  tRNA(Sec) + L-serine + ATP = L-seryl-tRNA(Sec) + AMP + diphosphate + H(+) [RHEA:42580]
  tRNA(Ser) + L-serine + ATP = L-seryl-tRNA(Ser) + AMP + diphosphate + H(+) [RHEA:12292]
